Organism: Oryza sativa Japonica Group
Source: MapMan bin assignment (MapMan store resource 541)

Genes assigned to this bin (11):
LOC4336940, LOC4341188, LOC4341949, LOC4328913, LOC4336006, LOC9269413, LOC4337276, LOC4343331, LOC4341187, LOC4339763, LOC4328306

MapMan bin: Protein modification > phosphorylation > protein serine/threonine phosphatase superfamily > PPM/PP2C Mn/Mg-dependent phosphatase families > clade F phosphatase
Identifier: 18.4.25.2.6
Parent bin: Protein modification > phosphorylation > protein serine/threonine phosphatase superfamily > PPM/PP2C Mn/Mg-dependent phosphatase families
